Lipoprotein biosynthesis (signal peptide cleavage) in Indolivaga capnocytophagoides

Class: Protein modification. Proteins placed by automatic annotation (unreviewed entries).

Other members. Genes: lspA (E2605_00645, A0A4Y8LDL5)
